Pathway: One carbon pool by folate - Congregibacter brevis
KEGG pathway cbrv00670
Organism: Congregibacter brevis (Prokaryotes > Bacteria > other Gammaproteobacteria > Congregibacter)
Derived from the reference map by orthology, which does not show that the pathway is active here.
Only part of this genome's gene assignments is listed here.
Class: Metabolism > Metabolism of cofactors and vitamins

[C1-unit interconversion, prokaryotes (module M00140, partly present)]
1. Tetrahydrofolate <=> 5,10-Methylenetetrahydrofolate. 5,10-Methylenetetrahydrofolate + Glycine + H2O <=> Tetrahydrofolate + L-Serine (R00945, EC 2.1.2.1). Catalysed by glycine hydroxymethyltransferase: glyA (R0137_16310).
2. 5,10-Methylenetetrahydrofolate <=> 5,10-Methenyltetrahydrofolate. 5,10-Methylenetetrahydrofolate + NADP+ <=> 5,10-Methenyltetrahydrofolate + NADPH (R01220, EC 1.5.1.5). Catalysed by methylenetetrahydrofolate dehydrogenase (NADP+) / methenyltetrahydrofolate cyclohydrolase: folD (R0137_09410).
3. 5,10-Methenyltetrahydrofolate <=> 10-Formyltetrahydrofolate. 5,10-Methenyltetrahydrofolate + H2O <=> 10-Formyltetrahydrofolate + H+ (R01655, EC 3.5.4.9). Catalysed by methylenetetrahydrofolate dehydrogenase (NADP+) / methenyltetrahydrofolate cyclohydrolase: folD.
4. 10-Formyltetrahydrofolate <=> Tetrahydrofolate. Reaction R00943.

[Methionine degradation (module M00035, partly present)]
1. L-Methionine => S-Adenosyl-L-methionine. Orthophosphate + Diphosphate + S-Adenosyl-L-methionine <=> ATP + L-Methionine + H2O (R00177, EC 2.5.1.6). Catalysed by S-adenosylmethionine synthetase: metK (R0137_02900).
2. S-Adenosyl-L-methionine => S-Adenosyl-L-homocysteine. Reaction R04858.
3. S-Adenosyl-L-homocysteine => L-Homocysteine. S-Adenosyl-L-homocysteine + H2O <=> Adenosine + L-Homocysteine (R00192, EC 3.13.2.1). Catalysed by adenosylhomocysteinase: ahcY (R0137_02895).
4. L-Serine + L-Homocysteine => L-Cystathionine. Reaction R01290.

[Further reactions]
- Choline => Betaine aldehyde. Choline + Acceptor <=> Betaine aldehyde + Reduced acceptor (R01025, EC 1.1.99.1). Catalysed by choline dehydrogenase: betA (R0137_00070).
- 5-Methyltetrahydrofolate <=> Tetrahydrofolate. 5-Methyltetrahydrofolate + L-Homocysteine <=> Tetrahydrofolate + L-Methionine (R00946, EC 2.1.1.13). Catalysed by 5-methyltetrahydrofolate--homocysteine methyltransferase: metH (R0137_11480).
- Tetrahydrofolate <=> 5,10-Methylenetetrahydrofolate. [Protein]-S8-aminomethyldihydrolipoyllysine + Tetrahydrofolate <=> Dihydrolipoylprotein + 5,10-Methylenetetrahydrofolate + Ammonia (R04125, EC 2.1.2.10). Catalysed by glycine cleavage system T protein (aminomethyltransferase): gcvT (R0137_01250).
- 5,10-Methylenetetrahydrofolate => 5-Methyltetrahydrofolate. 5-Methyltetrahydrofolate + NAD+ <=> 5,10-Methylenetetrahydrofolate + NADH + H+ (R07168, EC 1.5.1.54). Catalysed by methylenetetrahydrofolate reductase (NADH): metF (R0137_02890).
- 5,10-Methenyltetrahydrofolate => Folinic acid. Folinic acid <=> 5,10-Methenyltetrahydrofolate + H2O (R02300, EC 2.1.2.10). Catalysed by glycine cleavage system T protein (aminomethyltransferase): gcvT.
- 5,10-Methenyltetrahydrofolate => Tetrahydrofolate. 5'-Phosphoribosylglycinamide + 5,10-Methenyltetrahydrofolate + H2O <=> 5'-Phosphoribosyl-N-formylglycinamide + Tetrahydrofolate (R04326, EC 2.1.2.2). Catalysed by phosphoribosylglycinamide formyltransferase 1: purN (R0137_14330).
- 10-Formyltetrahydrofolate => Tetrahydrofolate. 10-Formyltetrahydrofolate + H2O <=> Formate + Tetrahydrofolate (R00944, EC 3.5.1.10). Catalysed by formyltetrahydrofolate deformylase: purU (R0137_09405).
- 10-Formyltetrahydrofolate <=> Tetrahydrofolate. 10-Formyltetrahydrofolate + 5'-Phosphoribosylglycinamide <=> Tetrahydrofolate + 5'-Phosphoribosyl-N-formylglycinamide (R04325, EC 2.1.2.2). Catalysed by phosphoribosylglycinamide formyltransferase 1: purN.
- 10-Formyltetrahydrofolate <=> Tetrahydrofolate. 10-Formyltetrahydrofolate + 1-(5'-Phosphoribosyl)-5-amino-4-imidazolecarboxamide <=> Tetrahydrofolate + 1-(5'-Phosphoribosyl)-5-formamido-4-imidazolecarboxamide (R04560, EC 2.1.2.3). Catalysed by phosphoribosylaminoimidazolecarboxamide formyltransferase / IMP cyclohydrolase: purH (R0137_16945).

[Other genes on the map]
- gcvP (R0137_14010): glycine cleavage system P protein (glycine dehydrogenase) [K00281; EC 1.4.4.2]
- lpdA (R0137_04055): dihydrolipoyl dehydrogenase [K00382; EC 1.8.1.4]
- lpdA (R0137_12295): dihydrolipoyl dehydrogenase [K00382; EC 1.8.1.4]
- gcvH (R0137_03025): glycine cleavage system H protein [K02437]

[Modules complete in this genome]
- Glycine cleavage system (M00621)
